Selenocysteinyl-tRNA(Sec) biosynthesis in Tuber aestivum

Class: Aminoacyl-tRNA biosynthesis. Proteins placed by automatic annotation (unreviewed entries).

Other members. Genes: GSTUAT00006756001 (A0A292PR98), GSTUAT00000327001 (A0A292Q898)
